A KEGG organism pathway
Organism: Jeongeupia wiesaeckerbachi (Prokaryotes > Bacteria > Betaproteobacteria > Jeongeupia)
Derived from the reference map by orthology, which does not show that the pathway is active here.
Only part of this genome's gene assignments is listed here.

## Reactions
- L-Alanine <=> D-Alanine (R00401, EC 5.1.1.1). Catalysed by alanine racemase: alr (R0382_000100).
- D-Glutamate => UDP-N-acetylmuramoyl-L-alanyl-D-glutamate. ATP + UDP-N-acetylmuramoyl-L-alanine + D-Glutamate <=> ADP + Orthophosphate + UDP-N-acetylmuramoyl-L-alanyl-D-glutamate (R02783, EC 6.3.2.9). Catalysed by UDP-N-acetylmuramoylalanine--D-glutamate ligase: murD (R0382_001076).
- L-Glutamate <=> D-Glutamate (R00260, EC 5.1.1.3). Catalysed by glutamate racemase: murI (R0382_001924).
- LL-2,6-Diaminoheptanedioate <=> meso-2,6-Diaminoheptanedioate (R02735, EC 5.1.1.7). Catalysed by diaminopimelate epimerase: dapF (R0382_001644).
- meso-2,6-Diaminoheptanedioate => L-Lysine. meso-2,6-Diaminoheptanedioate <=> L-Lysine + CO2 (R00451, EC 4.1.1.20). Catalysed by diaminopimelate decarboxylase: lysA (R0382_002388).

This pathway is D-Amino acid metabolism - Jeongeupia wiesaeckerbachi.
KEGG pathway jwk00470
Class: Metabolism > Metabolism of other amino acids
